FAD biosynthesis in Methanococcoides vulcani

Class: Cofactor biosynthesis. Proteins placed by automatic annotation (unreviewed entries).

Sub-pathway: FAD from FMN
Step 1 of 1: FAD synthase (EC 2.7.7.2). Genes: ribL (SAMN04488587_1200, A0A1H9ZR32)
  FMN + ATP + H(+) = FAD + diphosphate [RHEA:17237]
